One subsystem of EMBL GEMs Devriesea agamarum IMP2, a genome-scale metabolic model of Devriesea agamarum IMP2: 14 reactions and 14 genes.
The model file names no subsystems; reactions are grouped by the subsystem or pathway that their identifiers have in BiGG, VMH, KEGG or MetaCyc, so a group may be only a fragment of its pathway.

1. Phosphoribosylpyrophosphate synthetase, EC 2.7.6.1
   ATP + Alpha-D-Ribose 5-phosphate ⇌ AMP + H+ + 5-Phospho-alpha-D-ribose 1-diphosphate  (cytosol)
   Genes: WP_058233838.1

2. ATP phosphoribosyltransferase, EC 2.4.2.17
   ATP + 5-Phospho-alpha-D-ribose 1-diphosphate → Diphosphate + 1-(5-Phosphoribosyl)-ATP  (cytosol)
   Genes: WP_058234033.1

3. Phosphoribosyl-ATP pyrophosphatase, EC 3.6.1.31
   H2O + 1-(5-Phosphoribosyl)-ATP → H+ + Diphosphate + 1-(5-Phosphoribosyl)-AMP  (cytosol)
   Genes: WP_058234034.1

4. Phosphoribosyl-AMP cyclohydrolase, EC 3.5.4.19
   H2O + 1-(5-Phosphoribosyl)-AMP → 1-(5-Phosphoribosyl)-5-[(5-phosphoribosylamino)methylideneamino]imidazole-4-carboxamide  (cytosol)
   Genes: WP_058233931.1

5. 1-(5-phosphoribosyl)-5-[(5-phosphoribosylamino)methylideneamino)imidazole-4-carboxamide isomerase, EC 5.3.1.16
   1-(5-Phosphoribosyl)-5-[(5-phosphoribosylamino)methylideneamino]imidazole-4-carboxamide ⇌ 5-[(5-phospho-1-deoxyribulos-1-ylamino)methylideneamino]-1-(5-phosphoribosyl)imidazole-4-carboxamide  (cytosol)
   Genes: WP_058235588.1

6. Imidazole-glycerol-3-phosphate synthase, EC 4.1.3.-
   L-Glutamine + 5-[(5-phospho-1-deoxyribulos-1-ylamino)methylideneamino]-1-(5-phosphoribosyl)imidazole-4-carboxamide → 5-Amino-1-(5-Phospho-D-ribosyl)imidazole-4-carboxamide + D-erythro-1-(Imidazol-4-yl)glycerol 3-phosphate + L-Glutamate + H+  (cytosol)
   Genes: WP_058233903.1

7. Imidazoleglycerol-phosphate dehydratase, EC 4.2.1.19
   D-erythro-1-(Imidazol-4-yl)glycerol 3-phosphate → H2O + 3-(Imidazol-4-yl)-2-oxopropyl phosphate  (cytosol)
   Genes: WP_084253047.1

8. Histidinol-phosphate transaminase, EC 2.6.1.9
   L-Glutamate + 3-(Imidazol-4-yl)-2-oxopropyl phosphate → 2-Oxoglutarate + L-Histidinol phosphate  (cytosol)
   Genes: WP_084252790.1

9. Histidinol-phosphatase, EC 3.1.3.15
   H2O + L-Histidinol phosphate → L-Histidinol + Phosphate  (cytosol)
   Genes: WP_058234365.1

10. Histidinol dehydrogenase, EC 1.1.1.23
   H2O + L-Histidinol + 2 NAD+ → 3 H+ + L-Histidine + 2 NADH  (cytosol)
   Genes: WP_058235584.1

11. Histidase r, EC 4.3.1.3
   L-Histidine → Ammonium + Urocanate  (cytosol)
   Genes: WP_084252930.1

12. Urocanase, EC 4.2.1.49
   H2O + Urocanate → 4-Imidazolone-5-propanoate  (cytosol)
   Genes: WP_058235917.1

13. Imidazolonepropionase, EC 3.5.2.7
   H2O + 4-Imidazolone-5-propanoate → H+ + N-Formimidoyl-L-glutamate  (cytosol)
   Genes: WP_058235115.1

14. Formimidoylglutamase, EC 3.5.3.8
   H+ + H2O + N-Formimidoyl-L-glutamate → L-Glutamate + Formamide  (cytosol)
   Genes: WP_084252929.1

Genes: WP_058234033.1, WP_084252929.1, WP_084252930.1, WP_058235584.1, WP_058234365.1, WP_084252790.1, WP_058233903.1, WP_084253047.1, WP_058235115.1, WP_058233931.1, WP_058234034.1, WP_058235588.1, WP_058233838.1, WP_058235917.1

Subsystem: Histidine metabolism